XMP biosynthesis via de novo pathway in Chryseobacterium panacisoli

Class: Purine metabolism. Proteins placed by automatic annotation (unreviewed entries).

Sub-pathway: XMP from IMP
Step 1 of 1: IMP dehydrogenase (EC 1.1.1.205). Genes: guaB (FW781_10395, A0A5D9A0B5)
  IMP + NAD(+) + H2O = XMP + NADH + H(+) [RHEA:11708]
